Organism: Paucilactobacillus oligofermentans DSM 15707, genome GCF_900015005.1 (Bacilli); 5 of 11 orthologous groups of one pathway present.

- ThiD, Hydroxymethylpyrimidine/phosphomethylpyrimidine kinase (COG0351; EC 2.7.1.49;EC 2.7.4.7): LACOL_RS00395 (WP_057890155.1, 270 aa), LACOL_RS08500 (WP_057889119.1, 273 aa)
  4-amino-5-hydroxymethyl-2-methylpyrimidine + ATP = 4-amino-2-methyl-5-(phosphooxymethyl)pyrimidine + ADP + H(+); 4-amino-2-methyl-5-(phosphooxymethyl)pyrimidine + ATP = 4-amino-2-methyl-5-(diphosphooxymethyl)pyrimidine + ADP
- ThiE, Thiamine monophosphate synthase (COG0352; EC 2.5.1.3): LACOL_RS08495 (WP_057889150.1, 215 aa)
  (1) 2-[(2R,5Z)-2-carboxy-4-methylthiazol-5(2H)-ylidene]ethyl phosphate + 4-amino-2-methyl-5-(diphosphooxymethyl)pyrimidine + 2 H(+) = thiamine phosphate + CO2 + diphosphate. (2) 2-(2-carboxy-4-methylthiazol-5-yl)ethyl phosphate + 4-amino-2-methyl-5-(diphosphooxymethyl)pyrimidine + 2 H(+) = thiamine phosphate + CO2 + diphosphate. (3) 4-methyl-5-(2-phosphooxyethyl)-thiazole + 4-amino-2-methyl-5-(diphosphooxymethyl)pyrimidine + H(+) = thiamine phosphate + diphosphate
- ThiI, Adenylyl- and sulfurtransferase ThiI (COG0301; EC 2.8.1.4): LACOL_RS06580 (WP_057889363.1, 406 aa)
  [ThiI sulfur-carrier protein]-S-sulfanyl-L-cysteine + a uridine in tRNA + 2 reduced [2Fe-2S]-[ferredoxin] + ATP + H(+) = [ThiI sulfur-carrier protein]-L-cysteine + a 4-thiouridine in tRNA + 2 oxidized [2Fe-2S]-[ferredoxin] + AMP + diphosphate
- ThiM, Hydroxyethylthiazole kinase (COG2145; EC 2.7.1.50): LACOL_RS08505 (WP_057889120.1, 262 aa)
  5-(2-hydroxyethyl)-4-methylthiazole + ATP = 4-methyl-5-(2-phosphooxyethyl)-thiazole + ADP + H(+)
- ThiN, Thiamine pyrophosphokinase (COG1564; EC 2.7.6.2): LACOL_RS04445 (WP_057890617.1, 216 aa)
  thiamine + ATP = thiamine diphosphate + AMP + H(+)
Not found in this genome: ThiC (COG0422), ThiS (COG2104), ThiG (COG2022), ThiH (COG1060), ThiL (COG0611), ThiR (COG1992)

Pathway or system: Thiamine biosynthesis.
